A KEGG organism pathway
Organism: Streptomyces secundicynarae (Prokaryotes > Bacteria > Actinomycetota > Streptomyces)
Projected from a reference pathway through KEGG orthologs, so not all of it need apply to this organism.
Only part of this genome's gene assignments is listed here.

Reactions
4-Aminobutanoate <=> Succinate semialdehyde. 4-Aminobutanoate + 2-Oxoglutarate <=> Succinate semialdehyde + L-Glutamate (R01648, EC 2.6.1.19). Catalysed by 4-aminobutyrate aminotransferase / (S)-3-amino-2-methylpropionate transaminase / 5-aminovalerate transaminase: gabT (ABZO29_14010).
Pyruvate => Acetyl-CoA. Acetyl-CoA + Formate <=> CoA + Pyruvate (R00212, EC 2.3.1.54). Catalysed by formate C-acetyltransferase: pflB (ABZO29_11120).
Pyruvate => (S)-2-Acetolactate. (S)-2-Acetolactate + CO2 <=> 2 Pyruvate (R00226, EC 2.2.1.6). Catalysed by acetolactate synthase I/II/III large subunit: ABZO29_14775; acetolactate synthase I/III small subunit: ilvN (ABZO29_14770).
Pyruvate => Acetyl-CoA. 2 Reduced ferredoxin + Acetyl-CoA + CO2 + 2 H+ <=> 2 Oxidized ferredoxin + Pyruvate + CoA (R01196, EC 1.2.7.11). Catalysed by 2-oxoglutarate/2-oxoacid ferredoxin oxidoreductase subunit beta: ABZO29_19095.
Butanal => Butanoyl-CoA. Butanal + CoA + NAD+ <=> Butanoyl-CoA + NADH + H+ (R01172, EC 1.2.1.10). Catalysed by acetaldehyde dehydrogenase / alcohol dehydrogenase: adhE (ABZO29_11110).
Crotonoyl-CoA => Butanoyl-CoA. Butanoyl-CoA + NADP+ <=> Crotonoyl-CoA + NADPH + H+ (R09738, EC 1.3.1.86). Catalysed by crotonyl-CoA reductase: ccrA (ABZO29_10630).

This pathway is Butanoate metabolism - Streptomyces secundicynarae.
KEGG pathway ssec00650
Class: Metabolism > Carbohydrate metabolism
